One subsystem of EMBL GEMs Clostridium amylolyticum DSM 21864, a genome-scale metabolic model of Clostridium amylolyticum DSM 21864: 98 reactions and 114 genes.
The model file names no subsystems; reactions are grouped by the subsystem or pathway that their identifiers have in BiGG, VMH, KEGG or MetaCyc, so a group may be only a fragment of its pathway.

1. 2  hydroxymethyl phenol transport inout via proton symport
   H+ [extracellular space] + 2 Hydroxymethyl phenol [extracellular space] ⇌ H+ [cytosol] + 2 Hydroxymethyl phenol [cytosol]

2. 2 Phosphoglycolate transport inout via proton symport
   H+ [extracellular space] + 2-Phosphoglycolate [extracellular space] ⇌ 2-Phosphoglycolate [cytosol] + H+ [cytosol]

3. 3  AMP transport inout via proton symport
   3'-AMP [extracellular space] + H+ [extracellular space] ⇌ H+ [cytosol] + 3'-AMP [cytosol]

4. 3  CMP transport in via proton symport
   3'-cmp [extracellular space] + H+ [extracellular space] ⇌ H+ [cytosol] + 3'-cmp [cytosol]

5. Guanosine 3  phsophate transport inout via proton symport
   3'-GMP [extracellular space] + H+ [extracellular space] ⇌ H+ [cytosol] + 3'-GMP [cytosol]

6. 3  UMP transport in via proton symport
   3'-UMP [extracellular space] + H+ [extracellular space] ⇌ H+ [cytosol] + 3'-UMP [cytosol]

7. 5 Methylthio D ribose transport inout via proton symport
   5-Methylthio-D-ribose [extracellular space] + H+ [extracellular space] ⇌ 5-Methylthio-D-ribose [cytosol] + H+ [cytosol]

8. 6 Phospho D gluconate transport inout via proton symport
   H+ [extracellular space] + 6-Phospho-D-gluconate [extracellular space] ⇌ 6-Phospho-D-gluconate [cytosol] + H+ [cytosol]

9. L arabinitol transport via passive diffusion
   L Arabinitol [extracellular space] ⇌ L Arabinitol [cytosol]

10. N-Acetyl-D-glucosamine transport via PEP:Pyr PTS
   Phosphoenolpyruvate [cytosol] + N-Acetyl-D-glucosamine [extracellular space] → N-Acetyl-D-glucosamine 6-phosphate [cytosol] + Pyruvate [cytosol]
   Genes: WP_073004947.1 and WP_073008776.1 and WP_073010916.1

11. L-alanine transport via ABC system
   ATP [cytosol] + H2O [cytosol] + L-Alanine [extracellular space] → ADP [cytosol] + L-Alanine [cytosol] + H+ [cytosol] + Phosphate [cytosol]
   Genes: WP_073007294.1 and WP_073007297.1 and WP_073007300.1 and WP_073007303.1 and WP_083599886.1

12. L-arabinose transport via ABC system, EC 3.6.3.17
   ATP [cytosol] + H2O [cytosol] + L-Arabinose [extracellular space] → ADP [cytosol] + L-Arabinose [cytosol] + H+ [cytosol] + Phosphate [cytosol]
   Genes: WP_073003753.1 or (WP_073004099.1 and WP_073006433.1 and WP_073007158.1)

13. Arbutin transport via PEPPyr PTS
   Phosphoenolpyruvate [cytosol] + Arbutin [extracellular space] → Arbutin 6-phosphate [cytosol] + Pyruvate [cytosol]
   Genes: WP_073004947.1 and WP_073008776.1 and WP_083599863.1

14. L aspartate reversible transport via proton symport
   L-Aspartate [extracellular space] + H+ [extracellular space] ⇌ L-Aspartate [cytosol] + H+ [cytosol]
   Genes: WP_073004613.1

15. Cadmium transport out via ABC system, EC 3.6.3.46
   ATP [cytosol] + Cadmium [cytosol] + H2O [cytosol] → ADP [cytosol] + H+ [cytosol] + Phosphate [cytosol] + Cadmium [extracellular space]
   Genes: WP_083599999.1

16. Cellobiose transport via PEP:Pyr PTS
   Phosphoenolpyruvate [cytosol] + Cellobiose [extracellular space] → Pyruvate [periplasm] + 6pgg c [cytosol]
   Genes: WP_073010322.1

17. Choline transport via ABC system
   ATP [cytosol] + H2O [cytosol] + Choline [extracellular space] → ADP [cytosol] + Choline [cytosol] + H+ [cytosol] + Phosphate [cytosol]
   Genes: WP_073006800.1 and WP_073006802.1

18. Choline sulfate transport in via ABC system
   ATP [cytosol] + H2O [cytosol] + Choline sulfate [extracellular space] → ADP [cytosol] + H+ [cytosol] + Phosphate [cytosol] + Choline sulfate [cytosol]

19. Cobalt transport via ABC system
   ATP [cytosol] + H2O [cytosol] + Co2+ [extracellular space] → ADP [cytosol] + Co2+ [cytosol] + H+ [cytosol] + Phosphate [cytosol]
   Genes: WP_073008871.1 and WP_073008874.1 and WP_073008877.1

20. COAt
   CoA [extracellular space] ⇌ CoA [cytosol]

21. L-carnitine transport via ABC system
   ATP [cytosol] + H2O [cytosol] + L-Carnitine [extracellular space] → ADP [cytosol] + L-Carnitine [cytosol] + H+ [cytosol] + Phosphate [cytosol]
   Genes: WP_073006800.1 and WP_073006802.1

22. Chromate transport out via proton antiport
   H+ [extracellular space] + Chromate [cytosol] → H+ [cytosol] + Chromate [extracellular space]
   Genes: WP_073004035.1 or WP_073010283.1

23. Cytosine transport in via proton symport
   Cytosine [extracellular space] + H+ [extracellular space] → Cytosine [cytosol] + H+ [cytosol]
   Genes: WP_073010307.1

24. Copper export via ATPase, EC 3.6.3.4
   ATP [cytosol] + Cu2+ [cytosol] + H2O [cytosol] → ADP [cytosol] + H+ [cytosol] + Phosphate [cytosol] + Cu2+ [extracellular space]
   Genes: WP_073011948.1

25. D-alanine transport via proton symport
   D-Alanine [extracellular space] + H+ [extracellular space] ⇌ D-Alanine [cytosol] + H+ [cytosol]
   Genes: WP_073004249.1

26. Dodecanoate transport via proton symport
   Dodecanoate (n-C12:0) [periplasm] + H+ [periplasm] → Dodecanoate (n-C12:0) [cytosol] + H+ [cytosol]

27. Dihydroxyacetone transport via facilitated diffusion
   Dihydroxyacetone [extracellular space] ⇌ Dihydroxyacetone [cytosol]

28. Dipeptide transport via ABC system  cgly
   ATP [cytosol] + H2O [cytosol] + Cys-Gly [extracellular space] → ADP [cytosol] + Cys-Gly [cytosol] + H+ [cytosol] + Phosphate [cytosol]
   Genes: WP_073009565.1 and WP_073009571.1 and WP_073009573.1 and WP_073009576.1

29. Iron (II) transport via ABC system
   ATP [cytosol] + H2O [cytosol] + Fe2+ [extracellular space] → ADP [cytosol] + Fe2+ [cytosol] + H+ [cytosol] + Phosphate [cytosol]
   Genes: WP_073012821.1 or (WP_073009676.1 and WP_073009679.1)

30. Iron (III) transport via ABC system, EC 3.6.3.30
   ATP [cytosol] + H2O [cytosol] + Fe3+ [extracellular space] → ADP [cytosol] + Fe3+ [cytosol] + H+ [cytosol] + Phosphate [cytosol]
   Genes: (WP_073004147.1 and WP_073004150.1 and WP_073005097.1) or (WP_073004147.1 and WP_073004150.1 and WP_073005433.1) or (WP_073004147.1 and WP_073005097.1 and WP_073005432.1) or (WP_073004147.1 and WP_073005432.1 and WP_073005433.1)

31. Folate transport via proton simport
   H+ [extracellular space] + Folate [extracellular space] ⇌ H+ [cytosol] + Folate [cytosol]

32. D-fructose transport via PEP:Pyr PTS
   Phosphoenolpyruvate [cytosol] + D-Fructose [extracellular space] → D-Fructose 1-phosphate [cytosol] + Pyruvate [cytosol]
   Genes: WP_073007085.1 or WP_073007087.1 or (WP_073004947.1 and WP_073007085.1 and WP_073008776.1) or (WP_073004947.1 and WP_073006554.1 and WP_073008776.1 and WP_073010266.1 and WP_073010269.1 and WP_083599850.1)

33. Fumarate reversible transport via symport
   Fumarate [extracellular space] + H+ [extracellular space] ⇌ Fumarate [cytosol] + H+ [cytosol]
   Genes: WP_073010189.1

34. D-galactose transport via ABC system, EC 3.6.3.17
   ATP [cytosol] + H2O [cytosol] + D-Galactose [extracellular space] → ADP [cytosol] + D-Galactose [cytosol] + H+ [cytosol] + Phosphate [cytosol]
   Genes: WP_073008737.1

35. D-glucosamine transport via PEP:Pyr PTS
   Phosphoenolpyruvate [cytosol] + D-Glucosamine [extracellular space] → D-Glucosamine 6-phosphate [cytosol] + Pyruvate [cytosol]
   Genes: WP_073004178.1 and WP_073004947.1 and WP_073008776.1

36. D-gluconate transport via proton symport, reversible
   D-Gluconate [extracellular space] + H+ [extracellular space] ⇌ D-Gluconate [cytosol] + H+ [cytosol]
   Genes: WP_073010839.1

37. D-glucose transport via PEP:Pyr PTS
   Phosphoenolpyruvate [cytosol] + D-Glucose [extracellular space] → D-Glucose 6-phosphate [cytosol] + Pyruvate [cytosol]
   Genes: (WP_073004178.1 and WP_073004944.1) or (WP_073004178.1 and WP_073004944.1 and WP_073006871.1) or (WP_073004947.1 and WP_073005422.1 and WP_073008776.1)

38. L-glutamate transport via ABC system, EC 3.6.3.21
   ATP [cytosol] + H2O [cytosol] + L-Glutamate [extracellular space] → ADP [cytosol] + L-Glutamate [cytosol] + H+ [cytosol] + Phosphate [cytosol]
   Genes: WP_073008162.1 and WP_073008165.1

39. L glutamate transport via proton symport  reversible
   L-Glutamate [extracellular space] + H+ [extracellular space] ⇌ L-Glutamate [cytosol] + H+ [cytosol]
   Genes: WP_073004613.1 or WP_073008713.1

40. Glucan transport via ATP transporter
   ATP [cytosol] + H2O [cytosol] + Beta-1,3/1,4-glucan (Barley, n=6, Glc beta1->3,4 Glc) [extracellular space] → ADP [cytosol] + H+ [cytosol] + Phosphate [cytosol] + Beta-1,3/1,4-glucan (Barley, n=6, Glc beta1->3,4 Glc) [cytosol]

41. Glucan transport via ATP transporter
   ATP [cytosol] + H2O [cytosol] + Beta-1,3/1,4-glucan (Barley, n=4, Glc beta1->3,4 Glc) [extracellular space] → ADP [cytosol] + H+ [cytosol] + Phosphate [cytosol] + Beta-1,3/1,4-glucan (Barley, n=4, Glc beta1->3,4 Glc) [cytosol]

42. Na+/glutamate symport
   L-Glutamate [extracellular space] + Sodium [extracellular space] → L-Glutamate [cytosol] + Sodium [cytosol]
   Genes: WP_073004613.1 or WP_073007062.1 or WP_073008713.1

43. Glycine betaine transport via ABC system
   ATP [cytosol] + H2O [cytosol] + Glycine betaine [extracellular space] → ADP [cytosol] + Glycine betaine [cytosol] + H+ [cytosol] + Phosphate [cytosol]
   Genes: WP_073006800.1 and WP_073006802.1

44. Glycine betaine transport via proton symport, reversible
   Glycine betaine [extracellular space] + H+ [extracellular space] ⇌ Glycine betaine [cytosol] + H+ [cytosol]

45. Sn-Glycerol 3-phosphate transport via ABC system, EC 3.6.3.20
   ATP [cytosol] + H2O [cytosol] + Glycerol 3-phosphate [extracellular space] → ADP [cytosol] + Glycerol 3-phosphate [cytosol] + H+ [cytosol] + Phosphate [cytosol]
   Genes: (WP_073009140.1 and WP_073012244.1 and WP_083600039.1) or (WP_073003718.1 and WP_073003719.1 and WP_073003720.1 and WP_073005390.1)

46. Glycerol transport via uniport (facilitated diffusion)
   Glycerol [extracellular space] → Glycerol [cytosol]
   Genes: WP_073008425.1

47. Hexadecanoate transport via proton symport
   H+ [periplasm] + Hexadecanoate (n-C16:0) [periplasm] → H+ [cytosol] + Hexadecanoate (n-C16:0) [cytosol]

48. L-histidine transport via ABC system, EC 3.6.3.21
   ATP [cytosol] + H2O [cytosol] + L-Histidine [extracellular space] → ADP [cytosol] + H+ [cytosol] + L-Histidine [cytosol] + Phosphate [cytosol]

49. Hydroquinone transport inout via proton symport
   H+ [extracellular space] + Hydroquinone [extracellular space] ⇌ H+ [cytosol] + Hydroquinone [cytosol]

50. Indoleacetaldehyde transport  extracellular
   Indole 3 acetaldehyde [cytosol] ⇌ Indole 3 acetaldehyde [extracellular space]

51. L-isoleucine transport via ABC system
   ATP [cytosol] + H2O [cytosol] + L-Isoleucine [extracellular space] → ADP [cytosol] + H+ [cytosol] + L-Isoleucine [cytosol] + Phosphate [cytosol]
   Genes: WP_073007294.1 and WP_073007297.1 and WP_073007300.1 and WP_073007303.1 and WP_083599886.1

52. L isoleucine reversible transport via proton symport
   H+ [extracellular space] + L-Isoleucine [extracellular space] ⇌ H+ [cytosol] + L-Isoleucine [cytosol]
   Genes: WP_073007215.1

53. Potassium ABC transporter, EC 3.6.3.12
   ATP [cytosol] + H2O [cytosol] + Potassium [extracellular space] → ADP [cytosol] + H+ [cytosol] + Potassium [cytosol] + Phosphate [cytosol]
   Genes: WP_073006839.1 and WP_073006840.1 and WP_073006841.1

54. Lactose transport via PEP:Pyr PTS
   Phosphoenolpyruvate [cytosol] + Lactose [extracellular space] → Pyruvate [cytosol] + Lactose-6-phosphate [cytosol]

55. Lactose transport via ABC system (import)
   ATP [cytosol] + H2O [cytosol] + Lactose [extracellular space] → ADP [cytosol] + H+ [cytosol] + Lactose [cytosol] + Phosphate [cytosol]
   Genes: (WP_073006435.1 and WP_073006438.1 and WP_073006856.1) or (WP_073007152.1 and WP_073012774.1 and WP_083600047.1)

56. L-leucine transport via ABC system
   ATP [cytosol] + H2O [cytosol] + L-Leucine [extracellular space] → ADP [cytosol] + H+ [cytosol] + L-Leucine [cytosol] + Phosphate [cytosol]
   Genes: WP_073007294.1 and WP_073007297.1 and WP_073007300.1 and WP_073007303.1 and WP_083599886.1

57. L leucine reversible transport via proton symport
   H+ [extracellular space] + L-Leucine [extracellular space] ⇌ H+ [cytosol] + L-Leucine [cytosol]
   Genes: WP_073007215.1

58. Laminoribiose transport via ABC-transporter
   ATP [cytosol] + H2O [cytosol] + Laminaribiose [extracellular space] → ADP [cytosol] + H+ [cytosol] + Phosphate [cytosol] + Laminaribiose [cytosol]

59. Malate HNa lactate antiporter
   L-Lactate [cytosol] + Sodium [cytosol] + 2 H+ [extracellular space] + L-Malate [extracellular space] → 2 H+ [cytosol] + L-Malate [cytosol] + L-Lactate [extracellular space] + Sodium [extracellular space]
   Genes: WP_073005269.1

60. L malate reversible transport via proton symport
   H+ [extracellular space] + L-Malate [extracellular space] ⇌ H+ [cytosol] + L-Malate [cytosol]
   Genes: WP_073010189.1

61. Namalate symporter
   L-Malate [extracellular space] + Sodium [extracellular space] → L-Malate [cytosol] + Sodium [cytosol]
   Genes: WP_073006099.1

62. Maltose transport via ABC system, EC 3.6.3.19
   ATP [cytosol] + H2O [cytosol] + Maltose [extracellular space] → ADP [cytosol] + H+ [cytosol] + Maltose [cytosol] + Phosphate [cytosol]
   Genes: WP_073003718.1 and WP_073003719.1 and WP_073003720.1 and WP_073005390.1

63. MALTHPabc
   ATP [cytosol] + H2O [cytosol] + Maltoheptaose [extracellular space] → ADP [cytosol] + H+ [cytosol] + Maltoheptaose [cytosol] + Phosphate [cytosol]

64. L-methionine transport via ABC system
   ATP [cytosol] + H2O [cytosol] + L-Methionine [extracellular space] → ADP [cytosol] + H+ [cytosol] + L-Methionine [cytosol] + Phosphate [cytosol]
   Genes: (WP_073003874.1 and WP_073003875.1 and WP_073012237.1) or (WP_073003875.1 and WP_073012237.1 and WP_073012241.1)

65. L methionine R oxide transport via ABC system
   ATP [cytosol] + H2O [cytosol] + L methionine R oxide [extracellular space] → ADP [cytosol] + H+ [cytosol] + Phosphate [cytosol] + L methionine R oxide [cytosol]
   Genes: WP_073003874.1 and WP_073003875.1 and WP_073012237.1

66. Magnesium transport via ABC system, EC 3.6.3.2
   ATP [cytosol] + H2O [cytosol] + Magnesium [extracellular space] → ADP [cytosol] + H+ [cytosol] + Magnesium [cytosol] + Phosphate [cytosol]
   Genes: WP_073005245.1 or WP_073009086.1

67. Magnesium transport in/out via permease (no H+)
   Magnesium [extracellular space] → Magnesium [cytosol]
   Genes: WP_073005302.1 or WP_073012455.1

68. Manganese transport via ABC system, EC 3.6.3.35
   ATP [cytosol] + H2O [cytosol] + Mn2+ [extracellular space] → ADP [cytosol] + H+ [cytosol] + Mn2+ [cytosol] + Phosphate [cytosol]
   Genes: WP_073012860.1 and WP_073012863.1 and WP_073012866.1 and WP_073012934.1

69. Nickel transport via ABC system, EC 3.6.3.24
   ATP [cytosol] + H2O [cytosol] + Nickel [extracellular space] → ADP [cytosol] + H+ [cytosol] + Nickel [cytosol] + Phosphate [cytosol]

70. O-antigen unit (O5) translocase
   H+ [periplasm] + Undecaprenyl diphosphate galactose-rhamnose-mannose-abequose-acetyl [cytosol] → H+ [cytosol] + Undecaprenyl diphosphate galactose-rhamnose-mannose-abequose-acetyl [periplasm]

71. O-antigen unit (O5) translocase
   Undecaprenyl diphosphate galactose-rhamnose-mannose-abequose-acetyl [periplasm] → Undecaprenyl diphosphate galactose-rhamnose-mannose-abequose-acetyl [extracellular space]

72. Octadecanoate transport via proton symport
   H+ [periplasm] + Octadecanoate (n-C18:0) [periplasm] → H+ [cytosol] + Octadecanoate (n-C18:0) [cytosol]

73. Octadecenoate transport via proton symport
   H+ [periplasm] + Octadecenoate (n-C18:1) [periplasm] → H+ [cytosol] + Octadecenoate (n-C18:1) [cytosol]

74. Phosphate transport via ABC system, EC 3.6.3.27
   ATP [cytosol] + H2O [cytosol] + Phosphate [extracellular space] → ADP [cytosol] + H+ [cytosol] + 2 Phosphate [cytosol]
   Genes: WP_073004786.1

75. Phosphate transport in/out via three Na+ symporter
   3 Sodium [extracellular space] + Phosphate [extracellular space] → 3 Sodium [cytosol] + Phosphate [cytosol]
   Genes: WP_073008860.1

76. L-proline transport via ABC system
   ATP [cytosol] + H2O [cytosol] + L-Proline [extracellular space] → ADP [cytosol] + H+ [cytosol] + Phosphate [cytosol] + L-Proline [cytosol]
   Genes: WP_073006800.1 and WP_073006802.1

77. Raffinose transport in via proton symport
   H+ [extracellular space] + Raffinose [extracellular space] → H+ [cytosol] + Raffinose [cytosol]

78. D-ribose transport via ABC system, EC 3.6.3.17
   ATP [cytosol] + H2O [cytosol] + D-Ribose [extracellular space] → ADP [cytosol] + H+ [cytosol] + Phosphate [cytosol] + D-Ribose [cytosol]
   Genes: WP_073005786.1 and WP_073005789.1 and WP_073005791.1 and WP_073005793.1

79. Riboflavin transport in via proton symport
   H+ [extracellular space] + Riboflavin [extracellular space] → H+ [cytosol] + Riboflavin [cytosol]
   Genes: WP_073003810.1

80. Ferredoxin:NAD oxidoreductase ( 2 protons traslocation)
   3 H+ [cytosol] + NAD+ [cytosol] + Ferredoxin (reduced form 4:2) [cytosol] → NADH [cytosol] + 2 H+ [extracellular space] + Ferredoxin (oxidized form 4:2) [cytosol]
   Genes: WP_073009622.1 and WP_073009624.1 and WP_073009626.1 and WP_073009628.1 and WP_073009630.1 and WP_073009632.1

81. Salicin transport via PEP:Pyr PTS
   Phosphoenolpyruvate [cytosol] + Salicin [extracellular space] → Pyruvate [cytosol] + Salicin 6-phosphate [cytosol]
   Genes: WP_073004178.1 or (WP_073004947.1 and WP_073008776.1 and WP_083599863.1)

82. Sulfate transport in via proton symport
   H+ [extracellular space] + Sulfate [extracellular space] → H+ [cytosol] + Sulfate [cytosol]
   Genes: WP_073007693.1 or WP_073011304.1

83. Sulfur diffusion
   Sulfur [extracellular space] ⇌ Sulfur [cytosol]
   Genes: none (spontaneous)

84. Sucrose transport via PEP:Pyr PTS
   Phosphoenolpyruvate [cytosol] + Sucrose [extracellular space] → Pyruvate [cytosol] + Sucrose 6-phosphate [cytosol]
   Genes: (WP_073004947.1 and WP_073006343.1 and WP_073008776.1) or (WP_073004947.1 and WP_073007044.1 and WP_073008776.1)

85. L tryptophan reversible transport via proton symport
   H+ [extracellular space] + L-Tryptophan [extracellular space] ⇌ H+ [cytosol] + L-Tryptophan [cytosol]
   Genes: WP_073004593.1

86. Tetradecanoate transport via proton symport
   H+ [periplasm] + Tetradecanoate (n-C14:0) [periplasm] → H+ [cytosol] + Tetradecanoate (n-C14:0) [cytosol]

87. Urate permease
   H+ [extracellular space] + Urate [extracellular space] ⇌ H+ [cytosol] + Urate [cytosol]
   Genes: WP_073004130.1

88. L-valine transport via ABC system
   ATP [cytosol] + H2O [cytosol] + L-Valine [extracellular space] → ADP [cytosol] + H+ [cytosol] + Phosphate [cytosol] + L-Valine [cytosol]
   Genes: WP_073007294.1 and WP_073007297.1 and WP_073007300.1 and WP_073007303.1 and WP_083599886.1

89. L valine reversible transport via proton symport
   H+ [extracellular space] + L-Valine [extracellular space] ⇌ H+ [cytosol] + L-Valine [cytosol]
   Genes: WP_073007215.1

90. Xanthine transport in via proton symport
   H+ [extracellular space] + Xanthine [extracellular space] → H+ [cytosol] + Xanthine [cytosol]
   Genes: WP_073004130.1

91. Xylotriose ABC transport
   ATP [cytosol] + H2O [cytosol] + Xylotriose [extracellular space] → ADP [cytosol] + H+ [cytosol] + Phosphate [cytosol] + Xylotriose [cytosol]

92. D-xylose transport via ABC system
   ATP [cytosol] + H2O [cytosol] + D-Xylose [extracellular space] → ADP [cytosol] + H+ [cytosol] + Phosphate [cytosol] + D-Xylose [cytosol]
   Genes: WP_083599787.1

93. Xylobiose ABC transport
   ATP [cytosol] + H2O [cytosol] + Xylobiose [extracellular space] → ADP [cytosol] + H+ [cytosol] + Phosphate [cytosol] + Xylobiose [cytosol]

94. Zinc transport via ABC system, EC 3.6.3.5
   ATP [cytosol] + H2O [cytosol] + Zinc [extracellular space] → ADP [cytosol] + H+ [cytosol] + Phosphate [cytosol] + Zinc [cytosol]
   Genes: (WP_073003814.1 and WP_073011320.1 and WP_073011324.1) or (WP_073003825.1 and WP_073011320.1 and WP_073011324.1)

95. Calcium efflux  via ABC system, EC 3.6.3, 3.6.3.8
   ATP [cytosol] + Calcium [cytosol] + H2O [cytosol] → ADP [cytosol] + H+ [cytosol] + Phosphate [cytosol] + Calcium [extracellular space]
   Genes: WP_073005467.1

96. Citrate transport in via Ca complex
   Calcium [extracellular space] + Citrate [extracellular space] + H+ [extracellular space] → Calcium [cytosol] + Citrate [cytosol] + H+ [cytosol]
   Genes: WP_083599989.1

97. Nitrite transport in via proton symport, reversible
   H+ [extracellular space] + Nitrite [extracellular space] ⇌ H+ [cytosol] + Nitrite [cytosol]
   Genes: WP_073012699.1

98. Nitrite transport out via proton antiport
   Nitrite [cytosol] + H+ [extracellular space] → H+ [cytosol] + Nitrite [extracellular space]
   Genes: WP_073012699.1

Genes: WP_073004947.1, WP_073008776.1, WP_073010916.1, WP_073007294.1, WP_073007297.1, WP_073007300.1, WP_073007303.1, WP_083599886.1, WP_073003753.1, WP_073004099.1, WP_073006433.1, WP_073007158.1, WP_083599863.1, WP_073004613.1, WP_073005467.1, WP_083599999.1, WP_073010322.1, WP_073006800.1, WP_073006802.1, WP_083599989.1, WP_073008871.1, WP_073008874.1, WP_073008877.1, WP_073004035.1, WP_073010283.1, WP_073010307.1, WP_073011948.1, WP_073004249.1, WP_073009565.1, WP_073009571.1, WP_073009573.1, WP_073009576.1, WP_073012821.1, WP_073009676.1, WP_073009679.1, WP_073004147.1, WP_073004150.1, WP_073005097.1, WP_073005433.1, WP_073005432.1, WP_073007085.1, WP_073007087.1, WP_073006554.1, WP_073010266.1, WP_073010269.1, WP_083599850.1, WP_073010189.1, WP_073008737.1, WP_073004178.1, WP_073010839.1, WP_073004944.1, WP_073006871.1, WP_073005422.1, WP_073008162.1, WP_073008165.1, WP_073008713.1, WP_073007062.1, WP_073009140.1, WP_073012244.1, WP_083600039.1, WP_073003718.1, WP_073003719.1, WP_073003720.1, WP_073005390.1, WP_073008425.1, WP_073007215.1, WP_073006839.1, WP_073006840.1, WP_073006841.1, WP_073006435.1, WP_073006438.1, WP_073006856.1, WP_073007152.1, WP_073012774.1, WP_083600047.1, WP_073005269.1, WP_073006099.1, WP_073003874.1, WP_073003875.1, WP_073012237.1, WP_073012241.1, WP_073005245.1, WP_073009086.1, WP_073005302.1, WP_073012455.1, WP_073012860.1, WP_073012863.1, WP_073012866.1, WP_073012934.1, WP_073012699.1, WP_073004786.1, WP_073008860.1, WP_073005786.1, WP_073005789.1, WP_073005791.1, WP_073005793.1, WP_073003810.1, WP_073009622.1, WP_073009624.1, WP_073009626.1, WP_073009628.1, WP_073009630.1, WP_073009632.1, WP_073007693.1, WP_073011304.1, WP_073006343.1, WP_073007044.1, WP_073004593.1, WP_073004130.1, WP_083599787.1, WP_073003814.1, WP_073011320.1, WP_073011324.1, WP_073003825.1

Subsystem: Transport